Organism: Candidatus Accumulibacter aalborgensis. Proteins placed by automatic annotation (unreviewed entries).

Member: 6-carboxytetrahydropterin synthase (EC 4.1.2.50). Genes: ACCAA_20171 (A0A1A8XIW2)
  7,8-dihydroneopterin 3'-triphosphate + H2O = 6-carboxy-5,6,7,8-tetrahydropterin + triphosphate + acetaldehyde + 2 H(+) [RHEA:27966]
Member: 7-carboxy-7-deazaguanine synthase (EC 4.3.99.3). Genes: queE (ACCAA_10065, A0A1A8XFG6)
  6-carboxy-5,6,7,8-tetrahydropterin + H(+) = 7-carboxy-7-carbaguanine + NH4(+) [RHEA:27974]
Member: 7-cyano-7-deazaguanine synthase (EC 6.3.4.20). Genes: queC (ACCAA_660066, A0A1A8XWC7)
  7-carboxy-7-carbaguanine + NH4(+) + 2 ATP = 7-cyano-7-carbaguanine + 2 AMP + 2 diphosphate + 2 H(+) [RHEA:27982]

Pathway: 7-cyano-7-deazaguanine biosynthesis (purine metabolism) in Candidatus Accumulibacter aalborgensis.
